Organism: Natronospirillum operosum. Proteins placed by automatic annotation (unreviewed entries).

Sub-pathway: L-seryl-tRNA(Sec) from L-serine and tRNA(Sec)
Step 1 of 1: serine--tRNA ligase (EC 6.1.1.11). Genes: serS (E4656_04460, A0A4Z0WGE4)
  tRNA(Ser) + L-serine + ATP = L-seryl-tRNA(Ser) + AMP + diphosphate + H(+) [RHEA:12292]
  tRNA(Sec) + L-serine + ATP = L-seryl-tRNA(Sec) + AMP + diphosphate + H(+) [RHEA:42580]

Pathway: selenocysteinyl-tRNA(Sec) biosynthesis (aminoacyl-trna biosynthesis) in Natronospirillum operosum.
